A KEGG organism pathway
Organism: Pseudarthrobacter quantipunctorum (Prokaryotes > Bacteria > Actinomycetota > Pseudarthrobacter)
Genes are placed on KEGG's reference pathway by orthology. The organism may not use every step.
Only part of this genome's gene assignments is listed here.

Reaction sequence 1 (genes listed for only part of it):
Step 1: Pyruvate => (S)-2-Acetolactate. (S)-2-Acetolactate + CO2 <=> 2 Pyruvate (R00226, EC 2.2.1.6). Catalysed by acetolactate synthase I/II/III large subunit: WHH00_07070, WHH00_15400; acetolactate synthase I/III small subunit: ilvN (WHH00_07075).
Step 2: (S)-2-Acetolactate <=> 3-Hydroxy-3-methyl-2-oxobutanoic acid (R05071, EC 1.1.1.86). Catalysed by ketol-acid reductoisomerase: ilvC (WHH00_07080).
Step 3: 3-Hydroxy-3-methyl-2-oxobutanoic acid <=> (R)-2,3-Dihydroxy-3-methylbutanoate. (R)-2,3-Dihydroxy-3-methylbutanoate + NADP+ <=> 3-Hydroxy-3-methyl-2-oxobutanoic acid + NADPH + H+ (R04440, EC 1.1.1.86). Catalysed by ketol-acid reductoisomerase: ilvC.
Alternative to steps 2-3: (S)-2-Acetolactate => (R)-2,3-Dihydroxy-3-methylbutanoate. (R)-2,3-Dihydroxy-3-methylbutanoate + NADP+ <=> (S)-2-Acetolactate + NADPH + H+ (R04439, EC 1.1.1.86). Catalysed by ketol-acid reductoisomerase: ilvC.
Step 4: (R)-2,3-Dihydroxy-3-methylbutanoate => 3-Methyl-2-oxobutanoic acid. (R)-2,3-Dihydroxy-3-methylbutanoate <=> 3-Methyl-2-oxobutanoic acid + H2O (R04441, EC 4.2.1.9). Catalysed by dihydroxy-acid dehydratase: ilvD (WHH00_07065).
Step 5: 3-Methyl-2-oxobutanoic acid => L-Valine. Reaction R01214.
Step 6: New starting compound: 2-Oxobutanoate => (S)-2-Aceto-2-hydroxybutanoate. Pyruvate + 2-Oxobutanoate <=> (S)-2-Aceto-2-hydroxybutanoate + CO2 (R08648, EC 2.2.1.6). Catalysed by acetolactate synthase I/II/III large subunit: WHH00_07070, WHH00_15400; acetolactate synthase I/III small subunit: ilvN.
Step 7: (S)-2-Aceto-2-hydroxybutanoate <=> (R)-3-Hydroxy-3-methyl-2-oxopentanoate (R05069, EC 1.1.1.86). Catalysed by ketol-acid reductoisomerase: ilvC.
Step 8: (R)-3-Hydroxy-3-methyl-2-oxopentanoate <=> (R)-2,3-Dihydroxy-3-methylpentanoate. (R)-2,3-Dihydroxy-3-methylpentanoate + NADP+ <=> (R)-3-Hydroxy-3-methyl-2-oxopentanoate + NADPH + H+ (R05068, EC 1.1.1.86). Catalysed by ketol-acid reductoisomerase: ilvC.
Step 9: (R)-2,3-Dihydroxy-3-methylpentanoate => (S)-3-Methyl-2-oxopentanoic acid. (R)-2,3-Dihydroxy-3-methylpentanoate <=> (S)-3-Methyl-2-oxopentanoic acid + H2O (R05070, EC 4.2.1.9). Catalysed by dihydroxy-acid dehydratase: ilvD.
Step 10: (S)-3-Methyl-2-oxopentanoic acid => L-Isoleucine. Reaction R02199.

Reaction sequence 2:
Step 1: 3-Methyl-2-oxobutanoic acid + Acetyl-CoA => alpha-Isopropylmalate. alpha-Isopropylmalate + CoA <=> Acetyl-CoA + 3-Methyl-2-oxobutanoic acid + H2O (R01213, EC 2.3.3.13). Catalysed by 2-isopropylmalate synthase: leuA (WHH00_08945).
Step 2: alpha-Isopropylmalate <=> (2R,3S)-3-Isopropylmalate. alpha-Isopropylmalate <=> 2-Isopropylmaleate + H2O (R03968, EC 4.2.1.33). Catalysed by 3-isopropylmalate/(R)-2-methylmalate dehydratase large subunit: leuC (WHH00_07180); 3-isopropylmalate/(R)-2-methylmalate dehydratase small subunit: leuD (WHH00_07185). Then: (2R,3S)-3-Isopropylmalate <=> 2-Isopropylmaleate + H2O (R04001, EC 4.2.1.33). Catalysed by 3-isopropylmalate/(R)-2-methylmalate dehydratase large subunit: leuC; 3-isopropylmalate/(R)-2-methylmalate dehydratase small subunit: leuD.
Step 3: (2R,3S)-3-Isopropylmalate => 4-Methyl-2-oxopentanoate. (2R,3S)-3-Isopropylmalate + NAD+ <=> (2S)-2-Isopropyl-3-oxosuccinate + NADH + H+ (R04426, EC 1.1.1.85). Catalysed by 3-isopropylmalate dehydrogenase: WHH00_07115. Then: 4-Methyl-2-oxopentanoate + CO2 <=> (2S)-2-Isopropyl-3-oxosuccinate (R01652). Non-enzymatic.

Reaction sequence 3 (genes listed for only part of it):
Step 1: Pyruvate => (R)-2-Methylmalate. Reaction R07399.
Step 2: (R)-2-Methylmalate => 2-Methylmaleate. (R)-2-Methylmalate <=> 2-Methylmaleate + H2O (R03896, EC 4.2.1.35). Catalysed by 3-isopropylmalate/(R)-2-methylmalate dehydratase large subunit: leuC; 3-isopropylmalate/(R)-2-methylmalate dehydratase small subunit: leuD.
Step 3: 2-Methylmaleate => D-erythro-3-Methylmalate. 2-Methylmaleate + H2O <=> D-erythro-3-Methylmalate (R03898, EC 4.2.1.35). Catalysed by 3-isopropylmalate/(R)-2-methylmalate dehydratase large subunit: leuC; 3-isopropylmalate/(R)-2-methylmalate dehydratase small subunit: leuD.
Step 4: D-erythro-3-Methylmalate => 2-Oxobutanoate. 2-Oxobutanoate + CO2 + NADH + H+ <=> D-erythro-3-Methylmalate + NAD+ (R00994, EC 1.1.1.85). Catalysed by 3-isopropylmalate dehydrogenase: WHH00_07115.

Further reactions:
3-Methyl-2-oxobutanoic acid <=> L-Valine. L-Valine + Pyruvate <=> 3-Methyl-2-oxobutanoic acid + L-Alanine (R01215, EC 2.6.1.66). Catalysed by alanine-synthesizing transaminase: WHH00_05650.

Name of this pathway: Valine, leucine and isoleucine biosynthesis - Pseudarthrobacter quantipunctorum
KEGG pathway pqa00290
Class: Metabolism > Amino acid metabolism

Modules complete in this genome:
Valine/isoleucine biosynthesis, pyruvate => valine / 2-oxobutanoate => isoleucine (M00019)
Isoleucine biosynthesis, threonine => 2-oxobutanoate => isoleucine (M00570)
Leucine biosynthesis, 2-oxoisovalerate => 2-oxoisocaproate (M00432)
